alpha-Linolenic acid metabolism - Skermanella rosea
KEGG pathway sroe00592
Organism: Skermanella rosea (Prokaryotes > Bacteria > Alphaproteobacteria > Skermanella)
Projected from a reference pathway through KEGG orthologs, so not all of it need apply to this organism.
Class: Metabolism > Lipid metabolism

## Reactions
3-Oxo-OPC8-CoA => OPC6-CoA. OPC6-CoA + Acetyl-CoA <=> CoA + 3-Oxo-OPC8-CoA (R07891, EC 2.3.1.16). Catalysed by acetyl-CoA acyltransferase: JL101_003310.
3-Oxo-OPC6-CoA => OPC4-CoA. OPC4-CoA + Acetyl-CoA <=> CoA + 3-Oxo-OPC6-CoA (R07895, EC 2.3.1.16). Catalysed by acetyl-CoA acyltransferase: JL101_003310.
3-Oxo-OPC4-CoA => (+)-7-Isojasmonic acid CoA. (+)-7-Isojasmonic acid CoA + Acetyl-CoA <=> CoA + 3-Oxo-OPC4-CoA (R07899, EC 2.3.1.16). Catalysed by acetyl-CoA acyltransferase: JL101_003310.

## Compounds on the reference map, across all species
Phosphatidylcholine; (9S,13S,15Z)-12-Oxophyto-10,15-dienoate; (9Z,15Z)-(13S)-12,13-Epoxyoctadeca-9,11,15-trienoic acid; (9S,13S,15Z)-12-Oxo-10,11-dihydrophyto-15-enoate; 13(S)-HPOT; (9Z,12Z,15Z)-Octadecatrienoic acid; (-)-Jasmonic acid; 3-Hexenol; Methyl jasmonate; Stearidonic acid; Traumatic acid; Traumatin; 3-Hexenal; 12-Oxo-9(Z)-dodecenoic acid; 13(S)-HOT; (+)-7-Isojasmonic acid; (+)-7-Isomethyljasmonate; Etherolenic acid; Colnelenic acid; 9(S)-HPOT; 9-Oxononanoic acid; 3,6-Nonadienal; 9,10-EOT; 10-OPDA; 9(S)-HOT; OPC8-CoA; trans-2-Enoyl-OPC8-CoA; 3-Oxo-OPC8-CoA; OPC6-CoA; trans-2-Enoyl-OPC6-CoA; 3-Oxo-OPC6-CoA; OPC4-CoA; trans-2-Enoyl-OPC4-CoA; 3-Oxo-OPC4-CoA; (+)-7-Isojasmonic acid CoA; 2(R)-HPOT; 2(R)-HOT; Heptadecatrienal; Norlinolenic acid; Volicitin; 17-Hydroxylinolenic acid; (3Z)-Hex-3-en-1-yl acetate; 9-Hydroxy-12-oxo-10(E),15(Z)-octadecadienoic acid; 9-Hydroxy-12-oxo-15(Z)-octadecenoic acid
